Riboflavin biosynthesis in Methylocaldum marinum

Class: Cofactor biosynthesis. Proteins placed by automatic annotation (unreviewed entries).

Sub-pathway: 2-hydroxy-3-oxobutyl phosphate from D-ribulose 5-phosphate
Step 1 of 1: 3,4-dihydroxy-2-butanone-4-phosphate synthase (EC 4.1.99.12). Genes: ribB (sS8_0133, A0A286P379)
  D-ribulose 5-phosphate = (2S)-2-hydroxy-3-oxobutyl phosphate + formate + H(+) [RHEA:18457]

Sub-pathway: 5-amino-6-(D-ribitylamino)uracil from GTP
Step 1 of 4: GTP cyclohydrolase II (EC 3.5.4.25). Genes: ribA (sS8_3889, A0A250KXW2)
  GTP + 4 H2O = 2,5-diamino-6-hydroxy-4-(5-phosphoribosylamino)-pyrimidine + formate + 2 phosphate + 3 H(+) [RHEA:23704]
Step 2 of 4: diaminohydroxyphosphoribosylaminopyrimidine deaminase (EC 3.5.4.26); 5-amino-6-(5-phosphoribosylamino)uracil reductase (EC 1.1.1.193). Genes: sS8_0135 (A0A286P381)
  2,5-diamino-6-hydroxy-4-(5-phosphoribosylamino)-pyrimidine + H2O + H(+) = 5-amino-6-(5-phospho-D-ribosylamino)uracil + NH4(+) [RHEA:21868]
  5-amino-6-(5-phospho-D-ribitylamino)uracil + NADP(+) = 5-amino-6-(5-phospho-D-ribosylamino)uracil + NADPH + H(+) [RHEA:17845]

Sub-pathway: riboflavin from 2-hydroxy-3-oxobutyl phosphate and 5-amino-6-(D-ribitylamino)uracil
Step 1 of 2: 6,7-dimethyl-8-ribityllumazine synthase (EC 2.5.1.78). Genes: ribH (sS8_0132, A0A286P378)
  (2S)-2-hydroxy-3-oxobutyl phosphate + 5-amino-6-(D-ribitylamino)uracil = 6,7-dimethyl-8-(1-D-ribityl)lumazine + phosphate + 2 H2O + H(+) [RHEA:26152]
